Organism: Panagrellus redivivus. Proteins placed by automatic annotation (unreviewed entries).

Other members. Genes: A0A7E4UQZ4, A0A7E4VTK2, A0A7E4VWB5, A0A7E4W8Z0, A0A7E4ZYU1

Pathway: oxidative phosphorylation (energy metabolism) in Panagrellus redivivus.
